Regulon: LPERR03G29570 targets
Species: Leersia perrieri
Database: PlantRegMap
Method: promoter motif matches that lie in conserved elements or pass the FunTFBS conservation filter

Targets with a functional binding site (FunTFBS) (10):
LPERR06G12930 LPERR09G03810 LPERR03G04030 LPERR10G02650 LPERR02G15920 LPERR05G04520 LPERR01G17320 LPERR05G10770 LPERR03G33160 LPERR03G09990

Targets with a motif in a conserved element (89):
EPlLPEG00000000167, EPlLPEG00000000768, EPlLPEG00000000775, EPlLPEG00000001087, EPlLPEG00000001405, EPlLPEG00000001406, EPlLPEG00000001409, EPlLPEG00000001410, EPlLPEG00000001434, EPlLPEG00000001530, EPlLPEG00000001572, EPlLPEG00000001585, EPlLPEG00000001652, EPlLPEG00000001813, KATNA1, LPERR01G02420, LPERR01G04370, LPERR01G17600, LPERR01G20300, LPERR01G20820, LPERR01G21320, LPERR01G29040, LPERR01G32230, LPERR01G34170, LPERR01G34830,
LPERR01G36470, LPERR02G02320, LPERR02G09170, LPERR02G18370, LPERR02G21710, LPERR03G04280, LPERR03G05570, LPERR03G07040, LPERR03G07370, LPERR03G08950, LPERR03G09800, LPERR03G09810, LPERR03G10100, LPERR03G11470, LPERR03G15670, LPERR03G24580, LPERR03G26080, LPERR03G26390, LPERR04G10680, LPERR04G13420, LPERR04G13430, LPERR04G14610, LPERR04G16190, LPERR04G18520, LPERR04G21690,
LPERR04G23000, LPERR04G23470, LPERR04G24650, LPERR05G00880, LPERR05G01350, LPERR05G02440, LPERR05G05510, LPERR05G05700, LPERR05G05910, LPERR05G06490, LPERR05G12570, LPERR05G16610, LPERR05G16770, LPERR05G18370, LPERR05G23050, LPERR05G23680, LPERR06G09290, LPERR06G09300, LPERR06G09390, LPERR06G16920, LPERR07G01370, LPERR07G04850, LPERR07G09420, LPERR07G13070, LPERR07G17270,
LPERR07G18020, LPERR07G20810, LPERR08G00900, LPERR08G09070, LPERR08G11870, LPERR08G15980, LPERR10G13860, LPERR10G14040, LPERR11G02330, LPERR11G10920, LPERR11G13300, LPERR11G16450, LPERR12G05760, LPERR12G14530
